# Protein translocation > nucleus > nuclear pore complex (NPC) > central subcomplex > nucleoporin (NUP58)

Organism: Beta vulgaris subsp. vulgaris
Source: MapMan bin assignment (MapMan store resource 534)

Genes assigned to this bin (1):
- bv6_134730_cgqq

Identifier: 23.5.1.6.3
Parent bin: Protein translocation > nucleus > nuclear pore complex (NPC) > central subcomplex
